5-phospho-alpha-D-ribose 1-diphosphate biosynthesis in Lysinibacter cavernae

Class: Metabolic intermediate biosynthesis. Proteins placed by automatic annotation (unreviewed entries).

Sub-pathway: 5-phospho-alpha-D-ribose 1-diphosphate from D-ribose 5-phosphate (route I)
Step 1 of 1: ribose-phosphate diphosphokinase (EC 2.7.6.1). Genes: prs (FHX76_003201, A0A7X5R4Q4)
  D-ribose 5-phosphate + ATP = 5-phospho-alpha-D-ribose 1-diphosphate + AMP + H(+) [RHEA:15609]
